# Solute transport > carrier-mediated transport > DMT superfamily > NST-TPT group > nucleotide sugar transporter (GONST1/2/3/4)

Organism: Triticum aestivum
Source: MapMan bin assignment (PLAZA 5.0)

Genes assigned to this bin (20):
LOC123049302, LOC123085084, LOC123087018, LOC123090940, LOC123092973, LOC123095972, LOC123098243, LOC123103485, LOC123111689, LOC123114065, LOC123123442, LOC123123560, LOC123150655, LOC123151219, LOC123160959, LOC123167850, LOC123169506, LOC123181413, TraesCS5A03G1144600, TraesCS5D03G0442400

Identifier: 24.2.1.1.4
Parent bin: Solute transport > carrier-mediated transport > DMT superfamily > NST-TPT group
